Glycolysis in Alloactinosynnema L-07

Genome GCF_900070365.1 (Actinomycetota); 11 of 18 orthologous groups present.

- Pgi, Glucose-6-phosphate isomerase (COG0166; EC 5.3.1.9): BN1701_RS06350 (WP_054046379.1, 540 aa)
  alpha-D-glucose 6-phosphate = beta-D-fructose 6-phosphate
- OxdD, Oxalate decarboxylase/archaeal phosphoglucose isomerase (COG2140; EC 5.3.1.9): BN1701_RS32775 (WP_054055260.1, 120 aa)
  alpha-D-glucose 6-phosphate = beta-D-fructose 6-phosphate
- PfkA, 6-phosphofructokinase, ATP- or PPi-dependent (COG0205; EC 2.7.1.11;EC 2.7.1.90): BN1701_RS03500 (WP_054055584.1, 341 aa)
  beta-D-fructose 6-phosphate + ATP = beta-D-fructose 1,6-bisphosphate + ADP + H(+); beta-D-fructose 6-phosphate + diphosphate = beta-D-fructose 1,6-bisphosphate + phosphate + H(+)
- RbsK, 6-phosphofructokinase, ribokinase family (COG0524; EC 2.7.1.11): BN1701_RS03305 (WP_054055579.1, 311 aa), BN1701_RS03955 (WP_054045583.1, 288 aa), BN1701_RS11480 (WP_054048161.1, 306 aa), BN1701_RS23990 (WP_054052429.1, 281 aa), BN1701_RS26435 (WP_054053242.1, 269 aa)
  beta-D-fructose 6-phosphate + ATP = beta-D-fructose 1,6-bisphosphate + ADP + H(+)
- Fba, Fructose bisphosphate aldolase, class II (COG0191; EC 4.1.2.13): BN1701_RS11080 (WP_054048031.1, 279 aa), BN1701_RS25530 (WP_054052944.1, 344 aa)
  beta-D-fructose 1,6-bisphosphate = D-glyceraldehyde 3-phosphate + dihydroxyacetone phosphate
- TpiA, Triosephosphate isomerase (COG0149; EC 5.3.1.1): BN1701_RS06305 (WP_054046365.1, 261 aa)
  D-glyceraldehyde 3-phosphate = dihydroxyacetone phosphate
- GapA, Glyceraldehyde-3-phosphate dehydrogenase (COG0057; EC 1.2.1.12): BN1701_RS06295 (WP_054046360.1, 334 aa)
  D-glyceraldehyde 3-phosphate + phosphate + NAD(+) = (2R)-3-phospho-glyceroyl phosphate + NADH + H(+)
- Pgk, 3-phosphoglycerate kinase (COG0126; EC 2.7.2.3): BN1701_RS06300 (WP_054046362.1, 395 aa)
  (2R)-3-phosphoglycerate + ATP = (2R)-3-phospho-glyceroyl phosphate + ADP
- GpmA, Phosphoglycerate mutase, BPG-dependent (COG0588; EC 5.4.2.11): BN1701_RS24310 (WP_054052527.1, 246 aa)
  (2R)-2-phosphoglycerate = (2R)-3-phosphoglycerate
- Eno, Enolase (COG0148; EC 4.2.1.11): BN1701_RS30370 (WP_054054506.1, 428 aa)
  (2R)-2-phosphoglycerate = phosphoenolpyruvate + H2O
- PykF, Pyruvate kinase (COG0469; EC 2.7.1.40): BN1701_RS17675 (WP_054050255.1, 476 aa)
  pyruvate + ATP = phosphoenolpyruvate + ADP + H(+)
Not found in this genome: Glk (COG0837), Hxk (COG5026), Pfk2 (COG4809), Fba1 (COG3588), FbaB (COG1830), GpmI (COG0696), ApgM (COG3635)
